BMP6
Organism: Gallus gallus

Receptors in cell-cell communication lists:
ACVR2A (Activin receptor type-2A): listed by ConnectomeDB2025; inferred from the human pair; PMID 10504300
ACVR2B (Activin receptor type-2B): listed by ConnectomeDB2025; inferred from the human pair; PMID 10504300
ACVRL1: listed by ConnectomeDB2025; inferred from the human pair; PMID 10504300
ATVR1: listed by ConnectomeDB2025; inferred from the human pair; PMID 10504300
BMPR1A: listed by ConnectomeDB2025; inferred from the human pair; PMID 10504300, 11401330
BMPR1B (Bone morphogenetic protein receptor type-1B): listed by ConnectomeDB2025; inferred from the human pair; PMID 10504300
BMPR2: listed by ConnectomeDB2025; inferred from the human pair; PMID 10504300
RGMA (Repulsive guidance molecule A): listed by ConnectomeDB2025; inferred from the human pair; PMID 23029472
RGMB: listed by ConnectomeDB2025; inferred from the human pair; PMID 23029472